Benzoate degradation - Mesorhizobium onobrychidis
KEGG pathway moh00362
Organism: Mesorhizobium onobrychidis (Prokaryotes > Bacteria > Alphaproteobacteria > Mesorhizobium)
Projected from a reference pathway through KEGG orthologs, so not all of it need apply to this organism.
Class: Metabolism > Xenobiotics biodegradation and metabolism

Reactions
* 2-Oxo-2,3-dihydrofuran-5-acetate => 3-Oxoadipate. 2-Oxo-2,3-dihydrofuran-5-acetate + H2O <=> 3-Oxoadipate (R02991, EC 3.1.1.24). Catalysed by 3-oxoadipate enol-lactonase: pcaD (IHQ72_13510).
* Cyclohexane-1-carboxylate => trans-4-Hydroxycyclohexanecarboxylate. Cyclohexane-1-carboxylate + 2 Reduced ferredoxin + Oxygen + 2 H+ <=> trans-4-Hydroxycyclohexanecarboxylate + 2 Oxidized ferredoxin + H2O (R13327, EC 1.14.15.40). Catalysed by 3-phenylpropionate/trans-cinnamate dioxygenase ferredoxin reductase component: IHQ72_00215, IHQ72_01900, IHQ72_31380; ferredoxin, 2Fe-2S: IHQ72_20125, IHQ72_31375.
* Catechol => 2-Hydroxymuconate semialdehyde. Catechol + Oxygen <=> 2-Hydroxymuconate semialdehyde (R00816, EC 1.13.11.2). Catalysed by catechol 2,3-dioxygenase: IHQ72_23385.
* 2-Hydroxymuconate <=> gamma-Oxalocrotonate (R03966, EC 5.3.2.6). Catalysed by 4-oxalocrotonate tautomerase: IHQ72_04395, IHQ72_33430.
* 3-Oxoadipate => Succinyl-CoA. 3-Oxoadipate + Acetyl-CoA <=> Acetoacetate + Succinyl-CoA (R13360, EC 2.3.1.318). Catalysed by 3-oxoadipate:acetyl-CoA acetyltransferase: IHQ72_13550.
* 3,4-Dihydroxybenzoate => 3-Carboxy-cis,cis-muconate. 3,4-Dihydroxybenzoate + Oxygen <=> 3-Carboxy-cis,cis-muconate (R01631, EC 1.13.11.3). Catalysed by protocatechuate 3,4-dioxygenase, alpha subunit: pcaG (IHQ72_13495); protocatechuate 3,4-dioxygenase, beta subunit: pcaH (IHQ72_13500).
* 3-Carboxy-cis,cis-muconate => 2-Carboxy-2,5-dihydro-5-oxofuran-2-acetate. 2-Carboxy-2,5-dihydro-5-oxofuran-2-acetate <=> 3-Carboxy-cis,cis-muconate (R03307, EC 5.5.1.2). Catalysed by 3-carboxy-cis,cis-muconate cycloisomerase: IHQ72_13490.
* 2-Carboxy-2,5-dihydro-5-oxofuran-2-acetate <=> 2-Oxo-2,3-dihydrofuran-5-acetate. 2-Carboxy-2,5-dihydro-5-oxofuran-2-acetate <=> 2-Oxo-2,3-dihydrofuran-5-acetate + CO2 (R03470, EC 4.1.1.44). Catalysed by 4-carboxymuconolactone decarboxylase: IHQ72_09700, pcaC (IHQ72_13505), IHQ72_29335.
* Parapyruvate => Pyruvate. Parapyruvate <=> 2 Pyruvate (R00008, EC 4.1.3.17). Catalysed by 4-hydroxy-4-methyl-2-oxoglutarate aldolase: IHQ72_31390.
* 3-Hydroxypimeloyl-CoA => 3-Oxopimeloyl-CoA. 3-Hydroxypimeloyl-CoA + NAD+ <=> 3-Oxopimeloyl-CoA + NADH + H+ (R05305, EC 1.1.1.35). Catalysed by 3-hydroxyacyl-CoA dehydrogenase / enoyl-CoA hydratase / 3-hydroxybutyryl-CoA epimerase: IHQ72_35265.
* Glutaryl-CoA => Crotonoyl-CoA. Glutaryl-CoA + Electron-transferring flavoprotein <=> Crotonoyl-CoA + Reduced electron-transferring flavoprotein + CO2 (R02488, EC 1.3.8.6). Catalysed by glutaryl-CoA dehydrogenase: IHQ72_10535.
* Crotonoyl-CoA => (S)-3-Hydroxybutanoyl-CoA. (S)-3-Hydroxybutanoyl-CoA <=> Crotonoyl-CoA + H2O (R03026, EC 4.2.1.17). Catalysed by enoyl-CoA hydratase: IHQ72_35435; 3-hydroxyacyl-CoA dehydrogenase / enoyl-CoA hydratase / 3-hydroxybutyryl-CoA epimerase: IHQ72_35265.
* (S)-3-Hydroxybutanoyl-CoA => Acetoacetyl-CoA. (S)-3-Hydroxybutanoyl-CoA + NADP+ <=> Acetoacetyl-CoA + NADPH + H+ (R01976, EC 1.1.1.157). Catalysed by 3-hydroxybutyryl-CoA dehydrogenase: IHQ72_07580.
* Acetoacetyl-CoA => Acetyl-CoA. 2 Acetyl-CoA <=> CoA + Acetoacetyl-CoA (R00238, EC 2.3.1.9). Catalysed by acetyl-CoA C-acetyltransferase: IHQ72_06220, IHQ72_26655, IHQ72_35270.
* (1E)-4-Oxobut-1-ene-1,2,4-tricarboxylate => 4-Carboxy-4-hydroxy-2-oxoadipate. 4-Carboxy-4-hydroxy-2-oxoadipate <=> (1E)-4-Oxobut-1-ene-1,2,4-tricarboxylate + H2O (R04478, EC 4.2.1.83). Catalysed by 4-oxalmesaconate hydratase: IHQ72_31400.
* 4-Carboxy-4-hydroxy-2-oxoadipate <=> Oxaloacetate + Pyruvate (R00350, EC 4.1.3.17). Catalysed by 4-hydroxy-4-methyl-2-oxoglutarate aldolase: IHQ72_31390.
* 3-Sulfocatechol => 2-Hydroxymuconate. 3-Sulfocatechol + Oxygen + H2O <=> 2-Hydroxymuconate + Sulfite (R07795, EC 1.13.11.2). Catalysed by catechol 2,3-dioxygenase: IHQ72_23385.
